Reactions with no subsystem in Yarrowia lipolytica CLIB122 (part 5 of 9)
Subsystem of eciYali (ecModels, model), a genome-scale metabolic model of Yarrowia lipolytica CLIB122. It holds 1820 reactions and 781 genes.

887. prot_Q6C8N4_exchange
   → prot_Q6C8N4  (cytoplasm)
   Genes: YALI0D18271g

888. prot_Q6C8Q1_exchange
   → prot_Q6C8Q1  (cytoplasm)
   Genes: YALI0D17930g

889. prot_Q6C8Q3_exchange
   → prot_Q6C8Q3  (cytoplasm)
   Genes: YALI0D17864g

890. fatty-acid--CoA ligase (octadecadienoate), ER membrane (No1) (y300010No1)
   CoA [endoplasmic reticulum membrane] + ATP [endoplasmic reticulum membrane] + linoleate [endoplasmic reticulum membrane] + 0.0095785 prot_Q6C8Q3 [cytoplasm] → AMP [endoplasmic reticulum membrane] + diphosphate [endoplasmic reticulum membrane] + linoleoyl-CoA [endoplasmic reticulum membrane]
   Genes: YALI0D17864g

891. fatty-acid--CoA ligase (octadecadienoate), ER membrane (reversible) (No1) (y300010_REVNo1)
   AMP [endoplasmic reticulum membrane] + diphosphate [endoplasmic reticulum membrane] + linoleoyl-CoA [endoplasmic reticulum membrane] + 1.8372e-05 prot_Q6C8Q3 [cytoplasm] → CoA [endoplasmic reticulum membrane] + ATP [endoplasmic reticulum membrane] + linoleate [endoplasmic reticulum membrane]
   Genes: YALI0D17864g

892. fatty-acid--CoA ligase (octadecadienoate), lipid particle (No1) (y300011No1)
   CoA [lipid particle] + ATP [lipid particle] + linoleate [lipid particle] + 0.0095785 prot_Q6C8Q3 [cytoplasm] → diphosphate [lipid particle] + AMP [lipid particle] + linoleoyl-CoA [lipid particle]
   Genes: YALI0D17864g

893. fatty-acid--CoA ligase (octadecadienoate), lipid particle (reversible) (No1) (y300011_REVNo1)
   diphosphate [lipid particle] + AMP [lipid particle] + linoleoyl-CoA [lipid particle] + 1.8372e-05 prot_Q6C8Q3 [cytoplasm] → CoA [lipid particle] + ATP [lipid particle] + linoleate [lipid particle]
   Genes: YALI0D17864g

894. prot_Q6C8Q4_exchange
   → prot_Q6C8Q4  (cytoplasm)
   Genes: YALI0D17842g

895. prot_Q6C8R7_exchange
   → prot_Q6C8R7  (cytoplasm)
   Genes: YALI0D17556g

896. prot_Q6C8R8_exchange
   → prot_Q6C8R8  (cytoplasm)
   Genes: YALI0D17534g

897. prot_Q6C8S0_exchange
   → prot_Q6C8S0  (cytoplasm)
   Genes: YALI0D17490g

898. prot_Q6C8S4_exchange
   → prot_Q6C8S4  (cytoplasm)
   Genes: YALI0D17402g

899. prot_Q6C8T8_exchange
   → prot_Q6C8T8  (cytoplasm)
   Genes: YALI0D17072g

900. prot_Q6C8T9_exchange
   → prot_Q6C8T9  (cytoplasm)
   Genes: YALI0D17050g

901. prot_Q6C8V1_exchange
   → prot_Q6C8V1  (cytoplasm)
   Genes: YALI0D16797g

902. prot_Q6C8V3_exchange
   → prot_Q6C8V3  (cytoplasm)
   Genes: YALI0D16753g

903. prot_Q6C8V7_exchange
   → prot_Q6C8V7  (cytoplasm)
   Genes: YALI0D16643g

904. prot_Q6C8W4_exchange
   → prot_Q6C8W4  (cytoplasm)
   Genes: YALI0D16379g

905. prot_Q6C8Z4_exchange
   → prot_Q6C8Z4  (cytoplasm)
   Genes: YALI0D15598g

906. prot_Q6C903_exchange
   → prot_Q6C903  (cytoplasm)
   Genes: YALI0D15400g

907. prot_Q6C909_exchange
   → prot_Q6C909  (cytoplasm)
   Genes: YALI0D15268g

908. prot_Q6C924_exchange
   → prot_Q6C924  (cytoplasm)
   Genes: YALI0D14894g

909. prot_Q6C926_exchange
   → prot_Q6C926  (cytoplasm)
   Genes: YALI0D14850g

910. prot_Q6C928_exchange
   → prot_Q6C928  (cytoplasm)
   Genes: YALI0D14762g

911. prot_Q6C946_exchange
   → prot_Q6C946  (cytoplasm)
   Genes: YALI0D14322g

912. prot_Q6C968_exchange
   → prot_Q6C968  (cytoplasm)
   Genes: YALI0D13596g

913. prot_Q6C985_exchange
   → prot_Q6C985  (cytoplasm)
   Genes: YALI0D13112g

914. prot_Q6C9B1_exchange
   → prot_Q6C9B1  (cytoplasm)
   Genes: YALI0D12584g

915. prot_Q6C9C1_exchange
   → prot_Q6C9C1  (cytoplasm)
   Genes: YALI0D12386g

916. prot_Q6C9E6_exchange
   → prot_Q6C9E6  (cytoplasm)
   Genes: YALI0D11814g

917. prot_Q6C9F1_exchange
   → prot_Q6C9F1  (cytoplasm)
   Genes: YALI0D11704g

918. prot_Q6C9F5_exchange
   → prot_Q6C9F5  (cytoplasm)
   Genes: YALI0D11616g

919. prot_Q6C9G6_exchange
   → prot_Q6C9G6  (cytoplasm)
   Genes: YALI0D11374g

920. prot_Q6C9H5_exchange
   → prot_Q6C9H5  (cytoplasm)
   Genes: YALI0D11176g

921. prot_Q6C9H7_exchange
   → prot_Q6C9H7  (cytoplasm)
   Genes: YALI0D11110g

922. prot_Q6C9K0_exchange
   → prot_Q6C9K0  (cytoplasm)
   Genes: YALI0D10593g

923. prot_Q6C9L5_exchange
   → prot_Q6C9L5  (cytoplasm)
   Genes: YALI0D10131g

924. prot_Q6C9M8_exchange
   → prot_Q6C9M8  (cytoplasm)
   Genes: YALI0D09867g

925. prot_Q6C9P6_exchange
   → prot_Q6C9P6  (cytoplasm)
   Genes: YALI0D09361g

926. prot_Q6C9Q0_exchange
   → prot_Q6C9Q0  (cytoplasm)
   Genes: YALI0D09273g

927. prot_Q6C9Q2_exchange
   → prot_Q6C9Q2  (cytoplasm)
   Genes: YALI0D09229g

928. prot_Q6C9S3_exchange
   → prot_Q6C9S3  (cytoplasm)
   Genes: YALI0D08778g

929. prot_Q6C9S7_exchange
   → prot_Q6C9S7  (cytoplasm)
   Genes: YALI0D08690g

930. prot_Q6C9T5_exchange
   → prot_Q6C9T5  (cytoplasm)
   Genes: YALI0D08514g

931. prot_Q6C9U9_exchange
   → prot_Q6C9U9  (cytoplasm)
   Genes: YALI0D08206g

932. prot_Q6C9V7_exchange
   → prot_Q6C9V7  (cytoplasm)
   Genes: YALI0D07942g

933. prot_Q6C9X2_exchange
   → prot_Q6C9X2  (cytoplasm)
   Genes: YALI0D07634g

934. prot_Q6C9Y4_exchange
   → prot_Q6C9Y4  (cytoplasm)
   Genes: YALI0D07370g

935. prot_Q6C9Z8_exchange
   → prot_Q6C9Z8  (cytoplasm)
   Genes: YALI0D07062g

936. prot_Q6CA02_exchange
   → prot_Q6CA02  (cytoplasm)
   Genes: YALI0D06974g

937. prot_Q6CA04_exchange
   → prot_Q6CA04  (cytoplasm)
   Genes: YALI0D06930g

938. prot_Q6CA24_exchange
   → prot_Q6CA24  (cytoplasm)
   Genes: YALI0D06501g

939. prot_Q6CA28_exchange
   → prot_Q6CA28  (cytoplasm)
   Genes: YALI0D06413g

940. prot_Q6CA32_exchange
   → prot_Q6CA32  (cytoplasm)
   Genes: YALI0D06325g

941. prot_Q6CA33_exchange
   → prot_Q6CA33  (cytoplasm)
   Genes: YALI0D06303g

942. prot_Q6CA34_exchange
   → prot_Q6CA34  (cytoplasm)
   Genes: YALI0D06281g

943. prot_Q6CA49_exchange
   → prot_Q6CA49  (cytoplasm)
   Genes: YALI0D05929g

944. prot_Q6CA53_exchange
   → prot_Q6CA53  (cytoplasm)
   Genes: YALI0D05797g

945. prot_Q6CA97_exchange
   → prot_Q6CA97  (cytoplasm)
   Genes: YALI0D04741g

946. prot_Q6CAB0_exchange
   → prot_Q6CAB0  (cytoplasm)
   Genes: YALI0D04378g

947. prot_Q6CAB8_exchange
   → prot_Q6CAB8  (cytoplasm)
   Genes: YALI0D04202g

948. prot_Q6CAC3_exchange
   → prot_Q6CAC3  (cytoplasm)
   Genes: YALI0D04092g

949. prot_Q6CAE1_exchange
   → prot_Q6CAE1  (cytoplasm)
   Genes: YALI0D03619g

950. prot_Q6CAE7_exchange
   → prot_Q6CAE7  (cytoplasm)
   Genes: YALI0D03480g

951. prot_Q6CAF2_exchange
   → prot_Q6CAF2  (cytoplasm)
   Genes: YALI0D03333g

952. prot_Q6CAF6_exchange
   → prot_Q6CAF6  (cytoplasm)
   Genes: YALI0D03179g

953. prot_Q6CAF8_exchange
   → prot_Q6CAF8  (cytoplasm)
   Genes: YALI0D03135g

954. prot_Q6CAG1_exchange
   → prot_Q6CAG1  (cytoplasm)
   Genes: YALI0D03069g

955. prot_Q6CAI4_exchange
   → prot_Q6CAI4  (cytoplasm)
   Genes: YALI0D02497g

956. prot_Q6CAJ1_exchange
   → prot_Q6CAJ1  (cytoplasm)
   Genes: YALI0D02321g

957. prot_Q6CAJ7_exchange
   → prot_Q6CAJ7  (cytoplasm)
   Genes: YALI0D02167g

958. prot_Q6CAL6_exchange
   → prot_Q6CAL6  (cytoplasm)
   Genes: YALI0D01694g

959. prot_Q6CAN2_exchange
   → prot_Q6CAN2  (cytoplasm)
   Genes: YALI0D01309g

960. prot_Q6CAN4_exchange
   → prot_Q6CAN4  (cytoplasm)
   Genes: YALI0D01265g

961. prot_Q6CAP2_exchange
   → prot_Q6CAP2  (cytoplasm)
   Genes: YALI0D01089g

962. prot_Q6CAR4_exchange
   → prot_Q6CAR4  (cytoplasm)
   Genes: YALI0D00605g

963. prot_Q6CAR5_exchange
   → prot_Q6CAR5  (cytoplasm)
   Genes: YALI0D00583g

964. prot_Q6CAU0_exchange
   → prot_Q6CAU0  (cytoplasm)
   Genes: YALI0C24354g

965. prot_Q6CAV2_exchange
   → prot_Q6CAV2  (cytoplasm)
   Genes: YALI0C24101g

966. prot_Q6CAW6_exchange
   → prot_Q6CAW6  (cytoplasm)
   Genes: YALI0C23793g

967. prot_Q6CAY2_exchange
   → prot_Q6CAY2  (cytoplasm)
   Genes: YALI0C23408g

968. prot_Q6CAZ2_exchange
   → prot_Q6CAZ2  (cytoplasm)
   Genes: YALI0C23210g

969. prot_Q6CB00_exchange
   → prot_Q6CB00  (cytoplasm)
   Genes: YALI0C23034g

970. prot_Q6CB38_exchange
   → prot_Q6CB38  (cytoplasm)
   Genes: YALI0C22165g

971. prot_Q6CB42_exchange
   → prot_Q6CB42  (cytoplasm)
   Genes: YALI0C22088g

972. prot_Q6CB89_exchange
   → prot_Q6CB89  (cytoplasm)
   Genes: YALI0C21065g

973. prot_Q6CBA5_exchange
   → prot_Q6CBA5  (cytoplasm)
   Genes: YALI0C20669g

974. prot_Q6CBB0_exchange
   → prot_Q6CBB0  (cytoplasm)
   Genes: YALI0C20427g

975. 5-methylthio-5-deoxy-D-ribulose 1-phosphate dehydratase (No1) (y000086No1)
   S-methyl-5-thio-D-ribulose 1-phosphate + 1.6835e-05 prot_Q6CBB0 → 5-(methylsulfanyl)-2,3-dioxopentyl phosphate + H2O  (cytoplasm)
   Genes: YALI0C20427g

976. prot_Q6CBB1_exchange
   → prot_Q6CBB1  (cytoplasm)
   Genes: YALI0C20405g

977. prot_Q6CBB9_exchange
   → prot_Q6CBB9  (cytoplasm)
   Genes: YALI0C20251g

978. prot_Q6CBC8_exchange
   → prot_Q6CBC8  (cytoplasm)
   Genes: YALI0C19965g

979. prot_Q6CBD2_exchange
   → prot_Q6CBD2  (cytoplasm)
   Genes: YALI0C19866g

980. prot_Q6CBD9_exchange
   → prot_Q6CBD9  (cytoplasm)
   Genes: YALI0C19712g

981. prot_Q6CBE4_exchange
   → prot_Q6CBE4  (cytoplasm)
   Genes: YALI0C19624g

982. prot_Q6CBG4_exchange
   → prot_Q6CBG4  (cytoplasm)
   Genes: YALI0C19085g

983. prot_Q6CBH1_exchange
   → prot_Q6CBH1  (cytoplasm)
   Genes: YALI0C18799g

984. prot_Q6CBH3_exchange
   → prot_Q6CBH3  (cytoplasm)
   Genes: YALI0C18755g

985. prot_Q6CBI1_exchange
   → prot_Q6CBI1  (cytoplasm)
   Genes: YALI0C18535g

986. prot_Q6CBI6_exchange
   → prot_Q6CBI6  (cytoplasm)
   Genes: YALI0C18425g

987. prot_Q6CBJ6_exchange
   → prot_Q6CBJ6  (cytoplasm)
   Genes: YALI0C18205g

988. prot_Q6CBK6_exchange
   → prot_Q6CBK6  (cytoplasm)
   Genes: YALI0C17941g

989. nucleoside diphosphatase (No1) (y000791No1)
   H2O [Golgi] + UDP [Golgi] + 7.2527e-08 prot_Q6CBK6 [cytoplasm] → H+ [Golgi] + phosphate [Golgi] + UMP [Golgi]
   Genes: YALI0C17941g

990. nucleoside-diphosphatase (GDP), Golgi (No1) (y000810No1)
   GDP [Golgi] + H2O [Golgi] + 7.2527e-08 prot_Q6CBK6 [cytoplasm] → GMP [Golgi] + H+ [Golgi] + phosphate [Golgi]
   Genes: YALI0C17941g

991. GDP-mannose antiport (y001165)
   GDP-alpha-D-mannose [cytoplasm] + GMP [Golgi] → GDP-alpha-D-mannose [Golgi] + GMP [cytoplasm]
   Genes: YALI0F21791g
   Note: Reaction included due to bidirectional BLAST with S. cerevisiae gene, added by getModelFromHomology

992. GDP-alpha-D-mannose transport (reversible) (y001803_REV)
   GDP-alpha-D-mannose [Golgi] → GDP-alpha-D-mannose [cytoplasm]
   Note: Modeling reaction required for intercellular transport, gene unknown

993. GDP-alpha-D-mannose transport (y001803)
   GDP-alpha-D-mannose [cytoplasm] → GDP-alpha-D-mannose [Golgi]
   Note: Modeling reaction required for intercellular transport, gene unknown

994. prot_Q6CBL1_exchange
   → prot_Q6CBL1  (cytoplasm)
   Genes: YALI0C17831g

995. prot_Q6CBN4_exchange
   → prot_Q6CBN4  (cytoplasm)
   Genes: YALI0C16995g

996. prot_Q6CBP5_exchange
   → prot_Q6CBP5  (cytoplasm)
   Genes: YALI0C16753g

997. prot_Q6CBQ9_exchange
   → prot_Q6CBQ9  (cytoplasm)
   Genes: YALI0C16434g

998. prot_Q6CBT9_exchange
   → prot_Q6CBT9  (cytoplasm)
   Genes: YALI0C15554g

999. prot_Q6CBV3_exchange
   → prot_Q6CBV3  (cytoplasm)
   Genes: YALI0C15224g

1000. prot_Q6CBY1_exchange
   → prot_Q6CBY1  (cytoplasm)
   Genes: YALI0C14520g

1001. prot_Q6CBY8_exchange
   → prot_Q6CBY8  (cytoplasm)
   Genes: YALI0C14344g

1002. prot_Q6CBZ7_exchange
   → prot_Q6CBZ7  (cytoplasm)
   Genes: YALI0C14036g

1003. prot_Q6CC16_exchange
   → prot_Q6CC16  (cytoplasm)
   Genes: YALI0C13508g

1004. prot_Q6CC22_exchange
   → prot_Q6CC22  (cytoplasm)
   Genes: YALI0C13354g

1005. prot_Q6CC28_exchange
   → prot_Q6CC28  (cytoplasm)
   Genes: YALI0C13090g

1006. prot_Q6CC38_exchange
   → prot_Q6CC38  (cytoplasm)
   Genes: YALI0C12771g

1007. prot_Q6CC39_exchange
   → prot_Q6CC39  (cytoplasm)
   Genes: YALI0C12749g

1008. prot_Q6CC60_exchange
   → prot_Q6CC60  (cytoplasm)
   Genes: YALI0C12210g

1009. prot_Q6CC71_exchange
   → prot_Q6CC71  (cytoplasm)
   Genes: YALI0C11880g

1010. prot_Q6CC91_exchange
   → prot_Q6CC91  (cytoplasm)
   Genes: YALI0C11407g

1011. prot_Q6CC93_exchange
   → prot_Q6CC93  (cytoplasm)
   Genes: YALI0C11363g

1012. prot_Q6CCB3_exchange
   → prot_Q6CCB3  (cytoplasm)
   Genes: YALI0C10901g

1013. prot_Q6CCB9_exchange
   → prot_Q6CCB9  (cytoplasm)
   Genes: YALI0C10780g

1014. prot_Q6CCG2_exchange
   → prot_Q6CCG2  (cytoplasm)
   Genes: YALI0C09636g

1015. prot_Q6CCI5_exchange
   → prot_Q6CCI5  (cytoplasm)
   Genes: YALI0C09119g

1016. prot_Q6CCJ7_exchange
   → prot_Q6CCJ7  (cytoplasm)
   Genes: YALI0C08811g

1017. prot_Q6CCN0_exchange
   → prot_Q6CCN0  (cytoplasm)
   Genes: YALI0C08074g

1018. prot_Q6CCQ8_exchange
   → prot_Q6CCQ8  (cytoplasm)
   Genes: YALI0C07414g

1019. prot_Q6CCR8_exchange
   → prot_Q6CCR8  (cytoplasm)
   Genes: YALI0C07128g

1020. prot_Q6CCS2_exchange
   → prot_Q6CCS2  (cytoplasm)
   Genes: YALI0C06996g

1021. prot_Q6CCS4_exchange
   → prot_Q6CCS4  (cytoplasm)
   Genes: YALI0C06952g

1022. prot_Q6CCT2_exchange
   → prot_Q6CCT2  (cytoplasm)
   Genes: YALI0C06776g

1023. prot_Q6CCU3_exchange
   → prot_Q6CCU3  (cytoplasm)
   Genes: YALI0C06490g

1024. prot_Q6CCU5_exchange
   → prot_Q6CCU5  (cytoplasm)
   Genes: YALI0C06446g

1025. prot_Q6CCU7_exchange
   → prot_Q6CCU7  (cytoplasm)
   Genes: YALI0C06369g

1026. prot_Q6CCV0_exchange
   → prot_Q6CCV0  (cytoplasm)
   Genes: YALI0C06303g

1027. prot_Q6CCV1_exchange
   → prot_Q6CCV1  (cytoplasm)
   Genes: YALI0C06281g

1028. prot_Q6CCW0_exchange
   → prot_Q6CCW0  (cytoplasm)
   Genes: YALI0C06083g

1029. prot_Q6CCW6_exchange
   → prot_Q6CCW6  (cytoplasm)
   Genes: YALI0C05951g

1030. prot_Q6CCY8_exchange
   → prot_Q6CCY8  (cytoplasm)
   Genes: YALI0C05467g

1031. prot_Q6CCZ6_exchange
   → prot_Q6CCZ6  (cytoplasm)
   Genes: YALI0C05258g

1032. prot_Q6CD21_exchange
   → prot_Q6CD21  (cytoplasm)
   Genes: YALI0C04433g

1033. prot_Q6CD33_exchange
   → prot_Q6CD33  (cytoplasm)
   Genes: YALI0C04180g

1034. prot_Q6CD53_exchange
   → prot_Q6CD53  (cytoplasm)
   Genes: YALI0C03674g

1035. prot_Q6CD74_exchange
   → prot_Q6CD74  (cytoplasm)
   Genes: YALI0C03179g

1036. prot_Q6CD79_exchange
   → prot_Q6CD79  (cytoplasm)
   Genes: YALI0C03025g

1037. prot_Q6CD80_exchange
   → prot_Q6CD80  (cytoplasm)
   Genes: YALI0C03003g

1038. prot_Q6CDC5_exchange
   → prot_Q6CDC5  (cytoplasm)
   Genes: YALI0C01716g

1039. prot_Q6CDD3_exchange
   → prot_Q6CDD3  (cytoplasm)
   Genes: YALI0C01411g

1040. prot_Q6CDE7_exchange
   → prot_Q6CDE7  (cytoplasm)
   Genes: YALI0C01111g

1041. prot_Q6CDI5_exchange
   → prot_Q6CDI5  (cytoplasm)
   Genes: YALI0C00253g

1042. prot_Q6CDI7_exchange
   → prot_Q6CDI7  (cytoplasm)
   Genes: YALI0C00209g

1043. prot_Q6CDK2_exchange
   → prot_Q6CDK2  (cytoplasm)
   Genes: YALI0B23298g

1044. prot_Q6CDK7_exchange
   → prot_Q6CDK7  (cytoplasm)
   Genes: YALI0B23188g

1045. prot_Q6CDL9_exchange
   → prot_Q6CDL9  (cytoplasm)
   Genes: YALI0B22924g

1046. prot_Q6CDM0_exchange
   → prot_Q6CDM0  (cytoplasm)
   Genes: YALI0B22902g

1047. prot_Q6CDN6_exchange
   → prot_Q6CDN6  (cytoplasm)
   Genes: YALI0B22550g

1048. prot_Q6CDN8_exchange
   → prot_Q6CDN8  (cytoplasm)
   Genes: YALI0B22506g

1049. prot_Q6CDQ7_exchange
   → prot_Q6CDQ7  (cytoplasm)
   Genes: YALI0B22066g

1050. prot_Q6CDR5_exchange
   → prot_Q6CDR5  (cytoplasm)
   Genes: YALI0B21846g

1051. prot_Q6CDR7_exchange
   → prot_Q6CDR7  (cytoplasm)
   Genes: YALI0B21780g

1052. prot_Q6CDT1_exchange
   → prot_Q6CDT1  (cytoplasm)
   Genes: YALI0B21428g

1053. prot_Q6CDX6_exchange
   → prot_Q6CDX6  (cytoplasm)
   Genes: YALI0B20438g

1054. prot_Q6CDY7_exchange
   → prot_Q6CDY7  (cytoplasm)
   Genes: YALI0B20196g

1055. prot_Q6CDZ3_exchange
   → prot_Q6CDZ3  (cytoplasm)
   Genes: YALI0B20020g

1056. prot_Q6CDZ4_exchange
   → prot_Q6CDZ4  (cytoplasm)
   Genes: YALI0B19998g

1057. prot_Q6CDZ5_exchange
   → prot_Q6CDZ5  (cytoplasm)
   Genes: YALI0B19976g

1058. prot_Q6CE35_exchange
   → prot_Q6CE35  (cytoplasm)
   Genes: YALI0B18898g

1059. prot_Q6CE40_exchange
   → prot_Q6CE40  (cytoplasm)
   Genes: YALI0B18759g

1060. prot_Q6CE59_exchange
   → prot_Q6CE59  (cytoplasm)
   Genes: YALI0B18348g

1061. prot_Q6CE86_exchange
   → prot_Q6CE86  (cytoplasm)
   Genes: YALI0B17688g

1062. prot_Q6CE87_exchange
   → prot_Q6CE87  (cytoplasm)
   Genes: YALI0B17666g

1063. prot_Q6CE88_exchange
   → prot_Q6CE88  (cytoplasm)
   Genes: YALI0B17644g

1064. prot_Q6CE97_exchange
   → prot_Q6CE97  (cytoplasm)
   Genes: YALI0B17402g

1065. prot_Q6CEA0_exchange
   → prot_Q6CEA0  (cytoplasm)
   Genes: YALI0B17336g

1066. prot_Q6CEA6_exchange
   → prot_Q6CEA6  (cytoplasm)
   Genes: YALI0B17204g

1067. prot_Q6CEE3_exchange
   → prot_Q6CEE3  (cytoplasm)
   Genes: YALI0B16324g

1068. prot_Q6CEE8_exchange
   → prot_Q6CEE8  (cytoplasm)
   Genes: YALI0B16214g

1069. prot_Q6CEE9_exchange
   → prot_Q6CEE9  (cytoplasm)
   Genes: YALI0B16192g

1070. prot_Q6CEF2_exchange
   → prot_Q6CEF2  (cytoplasm)
   Genes: YALI0B16126g

1071. prot_Q6CEF3_exchange
   → prot_Q6CEF3  (cytoplasm)
   Genes: YALI0B16104g

1072. prot_Q6CEF6_exchange
   → prot_Q6CEF6  (cytoplasm)
   Genes: YALI0B16038g

1073. prot_Q6CEG2_exchange
   → prot_Q6CEG2  (cytoplasm)
   Genes: YALI0B15884g

1074. prot_Q6CEH1_exchange
   → prot_Q6CEH1  (cytoplasm)
   Genes: YALI0B15664g

1075. prot_Q6CEH4_exchange
   → prot_Q6CEH4  (cytoplasm)
   Genes: YALI0B15598g

1076. prot_Q6CEI8_exchange
   → prot_Q6CEI8  (cytoplasm)
   Genes: YALI0B15304g

1077. prot_Q6CEJ7_exchange
   → prot_Q6CEJ7  (cytoplasm)
   Genes: YALI0B15125g

1078. prot_Q6CEK6_exchange
   → prot_Q6CEK6  (cytoplasm)
   Genes: YALI0B14927g

1079. prot_Q6CEL0_exchange
   → prot_Q6CEL0  (cytoplasm)
   Genes: YALI0B14839g

1080. heme O monooxygenase (No1) (y000530No1)
   heme o [mitochondrion] + NADH [mitochondrion] + oxygen [mitochondrion] + 1.0851e-05 prot_Q6CEL0 [cytoplasm] + 1.0851e-05 prot_Q6CFZ5 [cytoplasm] → H2O [mitochondrion] + heme a [mitochondrion] + NAD [mitochondrion]
   Genes: YALI0B14839g and YALI0B02222g

1081. heme a transport (y004040)
   heme a [mitochondrion] → heme a [cytoplasm]
   Note: Modeling reaction required for intercellular transport, gene unknown

1082. heme a transport (reversible) (y004040_REV)
   heme a [cytoplasm] → heme a [mitochondrion]
   Note: Modeling reaction required for intercellular transport, gene unknown

1083. prot_Q6CEL5_exchange
   → prot_Q6CEL5  (cytoplasm)
   Genes: YALI0B14729g

1084. prot_Q6CEM0_exchange
   → prot_Q6CEM0  (cytoplasm)
   Genes: YALI0B14619g

1085. prot_Q6CEM4_exchange
   → prot_Q6CEM4  (cytoplasm)
   Genes: YALI0B14531g

1086. DGPP phosphatase (No1) (y103232No1)
   H2O [Golgi membrane] + 1,2-diacylglycerol 3-diphosphate [Golgi membrane] + 7.8468e-07 prot_Q6CEM4 [cytoplasm] → H+ [Golgi membrane] + phosphate [Golgi membrane] + phosphatidate [Golgi membrane]
   Genes: YALI0B14531g

1087. PA kinase, Golgi membrane (y103332)
   ATP + phosphatidate → ADP + 1,2-diacylglycerol 3-diphosphate  (Golgi membrane)
   Note: Collapsed lipid metabolism

1088. PA kinase, Golgi membrane (reversible) (y103332_REV)
   ADP + 1,2-diacylglycerol 3-diphosphate → ATP + phosphatidate  (Golgi membrane)
   Note: Collapsed lipid metabolism

1089. lysoPA phosphatase, Golgi membrane (No1) (y103248No1)
   H2O [Golgi membrane] + 1-acyl-sn-glycerol 3-phosphate [Golgi membrane] + 7.8468e-07 prot_Q6CEM4 [cytoplasm] → phosphate [Golgi membrane] + 1-monoglyceride [Golgi membrane]
   Genes: YALI0B14531g

1090. prot_Q6CEM5_exchange
   → prot_Q6CEM5  (cytoplasm)
   Genes: YALI0B14509g

1091. prot_Q6CEM7_exchange
   → prot_Q6CEM7  (cytoplasm)
   Genes: YALI0B14465g

1092. prot_Q6CEN0_exchange
   → prot_Q6CEN0  (cytoplasm)
   Genes: YALI0B14399g

1093. prot_Q6CEN5_exchange
   → prot_Q6CEN5  (cytoplasm)
   Genes: YALI0B14289g

1094. prot_Q6CEQ0_exchange
   → prot_Q6CEQ0  (cytoplasm)
   Genes: YALI0B13970g

1095. prot_Q6CER7_exchange
   → prot_Q6CER7  (cytoplasm)
   Genes: YALI0B13552g

1096. prot_Q6CES1_exchange
   → prot_Q6CES1  (cytoplasm)
   Genes: YALI0B13464g

1097. 4PP-IP5 depyrophosphorylation to IP6 (No2) (y000073No2)
   pmet_y000073 + 0.00034722 prot_Q6CES1 → 2 H+ + myo-inositol hexakisphosphate + phosphate  (cytoplasm)
   Genes: YALI0B13464g

1098. inositol hexakisphosphate transport (y001849)
   myo-inositol hexakisphosphate [cytoplasm] → myo-inositol hexakisphosphate [nucleus]
   Note: Modeling reaction required for intercellular transport, gene unknown

1099. inositol hexakisphosphate transport (reversible) (y001849_REV)
   myo-inositol hexakisphosphate [nucleus] → myo-inositol hexakisphosphate [cytoplasm]
   Note: Modeling reaction required for intercellular transport, gene unknown

1100. 4PP-IP5 depyrophosphorylation to IP6 (reversible) (arm) (arm_y000073_REV)
   2 H+ + myo-inositol hexakisphosphate + phosphate → pmet_y000073_REV  (cytoplasm)
   Genes: YALI0A04675g or YALI0B13464g

1101. 4PP-IP5 depyrophosphorylation to IP6 (reversible) (No1) (y000073_REVNo1)
   0.00034722 prot_Q6CHV1 + pmet_y000073_REV → 4-diphospho-1D-myo-inositol pentakisphosphate + H2O  (cytoplasm)
   Genes: YALI0A04675g

1102. 4PP-IP5 depyrophosphorylation to IP6 (arm) (arm_y000073)
   4-diphospho-1D-myo-inositol pentakisphosphate + H2O → pmet_y000073  (cytoplasm)
   Genes: YALI0A04675g or YALI0B13464g

1103. 4PP-IP5 depyrophosphorylation to IP6 (No1) (y000073No1)
   pmet_y000073 + 0.00034722 prot_Q6CHV1 → 2 H+ + myo-inositol hexakisphosphate + phosphate  (cytoplasm)
   Genes: YALI0A04675g

1104. 6PP-IP5 depyrophosphorylation to IP6 (reversible) (arm) (arm_y000092_REV)
   2 H+ + myo-inositol hexakisphosphate + phosphate → pmet_y000092_REV  (cytoplasm)
   Genes: YALI0A04675g or YALI0B13464g

1105. 6PP-IP5 depyrophosphorylation to IP6 (reversible) (No1) (y000092_REVNo1)
   0.00034722 prot_Q6CHV1 + pmet_y000092_REV → 6-diphospho-1D-myo-inositol pentakisphosphate + H2O  (cytoplasm)
   Genes: YALI0A04675g

1106. 6PP-IP5 depyrophosphorylation to IP6 (arm) (arm_y000092)
   6-diphospho-1D-myo-inositol pentakisphosphate + H2O → pmet_y000092  (cytoplasm)
   Genes: YALI0A04675g or YALI0B13464g

1107. 6PP-IP5 depyrophosphorylation to IP6 (No1) (y000092No1)
   0.00034722 prot_Q6CHV1 + pmet_y000092 → 2 H+ + myo-inositol hexakisphosphate + phosphate  (cytoplasm)
   Genes: YALI0A04675g

1108. 6PP-IP5 depyrophosphorylation to IP6 (No2) (y000092No2)
   0.00034722 prot_Q6CES1 + pmet_y000092 → 2 H+ + myo-inositol hexakisphosphate + phosphate  (cytoplasm)
   Genes: YALI0B13464g

1109. 6PP-IP5 depyrophosphorylation to IP6 (reversible) (No2) (y000092_REVNo2)
   0.00034722 prot_Q6CES1 + pmet_y000092_REV → 6-diphospho-1D-myo-inositol pentakisphosphate + H2O  (cytoplasm)
   Genes: YALI0B13464g

1110. 4PP-IP5 depyrophosphorylation to IP6 (reversible) (No2) (y000073_REVNo2)
   0.00034722 prot_Q6CES1 + pmet_y000073_REV → 4-diphospho-1D-myo-inositol pentakisphosphate + H2O  (cytoplasm)
   Genes: YALI0B13464g

1111. prot_Q6CES3_exchange
   → prot_Q6CES3  (cytoplasm)
   Genes: YALI0B13420g

1112. prot_Q6CEX7_exchange
   → prot_Q6CEX7  (cytoplasm)
   Genes: YALI0B12078g

1113. prot_Q6CF09_exchange
   → prot_Q6CF09  (cytoplasm)
   Genes: YALI0B11286g

1114. prot_Q6CF18_exchange
   → prot_Q6CF18  (cytoplasm)
   Genes: YALI0B11044g

1115. prot_Q6CF43_exchange
   → prot_Q6CF43  (cytoplasm)
   Genes: YALI0B10406g

1116. prot_Q6CF46_exchange
   → prot_Q6CF46  (cytoplasm)
   Genes: YALI0B10340g

1117. prot_Q6CF67_exchange
   → prot_Q6CF67  (cytoplasm)
   Genes: YALI0B09845g

1118. prot_Q6CF74_exchange
   → prot_Q6CF74  (cytoplasm)
   Genes: YALI0B09647g

1119. prot_Q6CF75_exchange
   → prot_Q6CF75  (cytoplasm)
   Genes: YALI0B09625g

1120. prot_Q6CF99_exchange
   → prot_Q6CF99  (cytoplasm)
   Genes: YALI0B08965g

1121. prot_Q6CFA0_exchange
   → prot_Q6CFA0  (cytoplasm)
   Genes: YALI0B08943g

1122. prot_Q6CFD2_exchange
   → prot_Q6CFD2  (cytoplasm)
   Genes: YALI0B08184g

1123. prot_Q6CFD3_exchange
   → prot_Q6CFD3  (cytoplasm)
   Genes: YALI0B08140g

1124. prot_Q6CFD7_exchange
   → prot_Q6CFD7  (cytoplasm)
   Genes: YALI0B08052g

1125. prot_Q6CFF6_exchange
   → prot_Q6CFF6  (cytoplasm)
   Genes: YALI0B07447g

1126. prot_Q6CFG7_exchange
   → prot_Q6CFG7  (cytoplasm)
   Genes: YALI0B07117g

1127. prot_Q6CFH4_exchange
   → prot_Q6CFH4  (cytoplasm)
   Genes: YALI0B06941g

1128. prot_Q6CFH9_exchange
   → prot_Q6CFH9  (cytoplasm)
   Genes: YALI0B06831g

1129. prot_Q6CFK9_exchange
   → prot_Q6CFK9  (cytoplasm)
   Genes: YALI0B06006g

1130. prot_Q6CFL2_exchange
   → prot_Q6CFL2  (cytoplasm)
   Genes: YALI0B05918g

1131. prot_Q6CFN6_exchange
   → prot_Q6CFN6  (cytoplasm)
   Genes: YALI0B05368g

1132. prot_Q6CFP4_exchange
   → prot_Q6CFP4  (cytoplasm)
   Genes: YALI0B05126g

1133. prot_Q6CFS3_exchange
   → prot_Q6CFS3  (cytoplasm)
   Genes: YALI0B04312g

1134. prot_Q6CFS9_exchange
   → prot_Q6CFS9  (cytoplasm)
   Genes: YALI0B04180g

1135. prot_Q6CFT7_exchange
   → prot_Q6CFT7  (cytoplasm)
   Genes: YALI0B03982g

1136. prot_Q6CFU6_exchange
   → prot_Q6CFU6  (cytoplasm)
   Genes: YALI0B03630g

1137. prot_Q6CFX1_exchange
   → prot_Q6CFX1  (cytoplasm)
   Genes: YALI0B02852g

1138. prot_Q6CFX7_exchange
   → prot_Q6CFX7  (cytoplasm)
   Genes: YALI0B02728g

1139. prot_Q6CFY9_exchange
   → prot_Q6CFY9  (cytoplasm)
   Genes: YALI0B02376g

1140. prot_Q6CFZ5_exchange
   → prot_Q6CFZ5  (cytoplasm)
   Genes: YALI0B02222g

1141. prot_Q6CFZ7_exchange
   → prot_Q6CFZ7  (cytoplasm)
   Genes: YALI0B02178g

1142. prot_Q6CG11_exchange
   → prot_Q6CG11  (cytoplasm)
   Genes: YALI0B01826g

1143. prot_Q6CG17_exchange
   → prot_Q6CG17  (cytoplasm)
   Genes: YALI0B01672g

1144. prot_Q6CG23_exchange
   → prot_Q6CG23  (cytoplasm)
   Genes: YALI0B01540g

1145. prot_Q6CG29_exchange
   → prot_Q6CG29  (cytoplasm)
   Genes: YALI0B01364g

1146. prot_Q6CG51_exchange
   → prot_Q6CG51  (cytoplasm)
   Genes: YALI0B00836g

1147. prot_Q6CG56_exchange
   → prot_Q6CG56  (cytoplasm)
   Genes: YALI0B00726g

1148. deoxyhypusine synthase, cytosolic/mitochondrial (No1) (y000331No1)
   H2O [cytoplasm] + spermidine [cytoplasm] + ubiquinone-6 [mitochondrion] + 0.018519 prot_Q6CG56 [cytoplasm] → 4-aminobutanal [cytoplasm] + trimethylenediamine [cytoplasm] + ubiquinol-6 [mitochondrion]
   Genes: YALI0B00726g

1149. 4-aminobutanal transport (y001607)
   4-aminobutanal [cytoplasm] → 4-aminobutanal [mitochondrion]
   Note: Modeling reaction required for intercellular transport, gene unknown

1150. 4-aminobutanal transport (reversible) (y001607_REV)
   4-aminobutanal [mitochondrion] → 4-aminobutanal [cytoplasm]
   Note: Modeling reaction required for intercellular transport, gene unknown

1151. prot_Q6CG57_exchange
   → prot_Q6CG57  (cytoplasm)
   Genes: YALI0B00704g

1152. prot_Q6CG63_exchange
   → prot_Q6CG63  (cytoplasm)
   Genes: YALI0B00572g

1153. prot_Q6CG74_exchange
   → prot_Q6CG74  (cytoplasm)
   Genes: YALI0B00220g

1154. prot_Q6CG81_exchange
   → prot_Q6CG81  (cytoplasm)
   Genes: YALI0A21417g

1155. prot_Q6CG88_exchange
   → prot_Q6CG88  (cytoplasm)
   Genes: YALI0A21263g

1156. prot_Q6CG92_exchange
   → prot_Q6CG92  (cytoplasm)
   Genes: YALI0A21153g

1157. prot_Q6CGA3_exchange
   → prot_Q6CGA3  (cytoplasm)
   Genes: YALI0A20922g

1158. prot_Q6CGD3_exchange
   → prot_Q6CGD3  (cytoplasm)
   Genes: YALI0A20295g

1159. ADP-ribose 2,3-cyclic phosphodiesterase (No1) (y000155No1)
   2',3'-cyclic AMP + H+ + H2O + 2.9551e-07 prot_Q6CGD3 → adenosine 2'-phosphate  (cytoplasm)
   Genes: YALI0A20295g

1160. prot_Q6CGE0_exchange
   → prot_Q6CGE0  (cytoplasm)
   Genes: YALI0A20108g

1161. prot_Q6CGH7_exchange
   → prot_Q6CGH7  (cytoplasm)
   Genes: YALI0A19206g

1162. prot_Q6CGI3_exchange
   → prot_Q6CGI3  (cytoplasm)
   Genes: YALI0A19074g

1163. prot_Q6CGM4_exchange
   → prot_Q6CGM4  (cytoplasm)
   Genes: YALI0A18062g

1164. prot_Q6CGP7_exchange
   → prot_Q6CGP7  (cytoplasm)
   Genes: YALI0A17468g

1165. prot_Q6CGS4_exchange
   → prot_Q6CGS4  (cytoplasm)
   Genes: YALI0A16698g

1166. 5-methylthioribose-1-phosphate isomerase (No1) (y000087No1)
   S-methyl-5-thio-alpha-D-ribose 1-phosphate + 1.6633e-08 prot_Q6CGS4 → S-methyl-5-thio-D-ribulose 1-phosphate  (cytoplasm)
   Genes: YALI0A16698g

1167. 5-methylthioribose-1-phosphate isomerase (reversible) (No1) (y000087_REVNo1)
   S-methyl-5-thio-D-ribulose 1-phosphate + 1.6633e-08 prot_Q6CGS4 → S-methyl-5-thio-alpha-D-ribose 1-phosphate  (cytoplasm)
   Genes: YALI0A16698g

1168. prot_Q6CGT5_exchange
   → prot_Q6CGT5  (cytoplasm)
   Genes: YALI0A16379g

1169. prot_Q6CGV1_exchange
   → prot_Q6CGV1  (cytoplasm)
   Genes: YALI0A15972g

1170. prot_Q6CGV2_exchange
   → prot_Q6CGV2  (cytoplasm)
   Genes: YALI0A15950g

1171. prot_Q6CGV3_exchange
   → prot_Q6CGV3  (cytoplasm)
   Genes: YALI0A15906g

1172. prot_Q6CGX5_exchange
   → prot_Q6CGX5  (cytoplasm)
   Genes: YALI0A15147g

1173. prot_Q6CGY9_exchange
   → prot_Q6CGY9  (cytoplasm)
   Genes: YALI0A14806g

1174. prot_Q6CGZ0_exchange
   → prot_Q6CGZ0  (cytoplasm)
   Genes: YALI0A14784g

1175. prot_Q6CH03_exchange
   → prot_Q6CH03  (cytoplasm)
   Genes: YALI0A14498g

1176. prot_Q6CH12_exchange
   → prot_Q6CH12  (cytoplasm)
   Genes: YALI0A14157g

1177. prot_Q6CH25_exchange
   → prot_Q6CH25  (cytoplasm)
   Genes: YALI0A13387g

1178. prot_Q6CH50_exchange
   → prot_Q6CH50  (cytoplasm)
   Genes: YALI0A12353g

1179. prot_Q6CH62_exchange
   → prot_Q6CH62  (cytoplasm)
   Genes: YALI0A12045g

1180. prot_Q6CH91_exchange
   → prot_Q6CH91  (cytoplasm)
   Genes: YALI0A11143g

1181. prot_Q6CHC2_exchange
   → prot_Q6CHC2  (cytoplasm)
   Genes: YALI0A10310g

1182. prot_Q6CHD4_exchange
   → prot_Q6CHD4  (cytoplasm)
   Genes: YALI0A10032g

1183. prot_Q6CHD8_exchange
   → prot_Q6CHD8  (cytoplasm)
   Genes: YALI0A09900g

1184. prot_Q6CHE0_exchange
   → prot_Q6CHE0  (cytoplasm)
   Genes: YALI0A09856g

1185. prot_Q6CHE9_exchange
   → prot_Q6CHE9  (cytoplasm)
   Genes: YALI0A09636g

1186. prot_Q6CHF9_exchange
   → prot_Q6CHF9  (cytoplasm)
   Genes: YALI0A09427g

1187. prot_Q6CHH8_exchange
   → prot_Q6CHH8  (cytoplasm)
   Genes: YALI0A08668g

1188. prot_Q6CHJ3_exchange
   → prot_Q6CHJ3  (cytoplasm)
   Genes: YALI0A08217g

1189. prot_Q6CHK1_exchange
   → prot_Q6CHK1  (cytoplasm)
   Genes: YALI0A08041g

1190. prot_Q6CHP1_exchange
   → prot_Q6CHP1  (cytoplasm)
   Genes: YALI0A06787g

1191. prot_Q6CHQ0_exchange
   → prot_Q6CHQ0  (cytoplasm)
   Genes: YALI0A06589g

1192. prot_Q6CHS7_exchange
   → prot_Q6CHS7  (cytoplasm)
   Genes: YALI0A05379g

1193. prot_Q6CHU1_exchange
   → prot_Q6CHU1  (cytoplasm)
   Genes: YALI0A04983g

1194. prot_Q6CHV1_exchange
   → prot_Q6CHV1  (cytoplasm)
   Genes: YALI0A04675g

1195. 5-diphosphoinositol-1,2,3,4,6-pentakisphosphate diphosphohydrolase (No1) (y000082No1)
   5-diphospho-1D-myo-inositol pentakisphosphate + H2O + 0.00034722 prot_Q6CHV1 → 2 H+ + myo-inositol hexakisphosphate + phosphate  (cytoplasm)
   Genes: YALI0A04675g

1196. diphosphoinositol-1,3,4,6-tetrakisphosphate diphosphohydrolase (No1) (y000357No1)
   5,6-bis(diphospho)-1D-myo-inositol tetrakisphosphate + 3 H2O + 0.00034722 prot_Q6CHV1 → 6 H+ + myo-inositol 1,3,4,5,6-pentakisphosphate + 3 phosphate  (cytoplasm)
   Genes: YALI0A04675g

1197. 1D-myo-inositol 1,3,4,5,6-pentakisphosphate diffusion (y001560)
   myo-inositol 1,3,4,5,6-pentakisphosphate [cytoplasm] → myo-inositol 1,3,4,5,6-pentakisphosphate [nucleus]
   Note: Modeling reaction required for intercellular transport, gene unknown

1198. 1D-myo-inositol 1,3,4,5,6-pentakisphosphate diffusion (reversible) (y001560_REV)
   myo-inositol 1,3,4,5,6-pentakisphosphate [nucleus] → myo-inositol 1,3,4,5,6-pentakisphosphate [cytoplasm]
   Note: Modeling reaction required for intercellular transport, gene unknown

1199. prot_Q6CI02_exchange
   → prot_Q6CI02  (cytoplasm)
   Genes: YALI0A02915g

1200. prot_Q6CI15_exchange
   → prot_Q6CI15  (cytoplasm)
   Genes: YALI0A02541g

1201. prot_Q6CI19_exchange
   → prot_Q6CI19  (cytoplasm)
   Genes: YALI0A02453g

1202. prot_Q6CI26_exchange
   → prot_Q6CI26  (cytoplasm)
   Genes: YALI0A02310g

1203. prot_Q6CI67_exchange
   → prot_Q6CI67  (cytoplasm)
   Genes: YALI0A01133g

1204. prot_Q6CIA2_exchange
   → prot_Q6CIA2  (cytoplasm)
   Genes: YALI0A00264g

1205. prot_Q6L8K7_exchange
   → prot_Q6L8K7  (cytoplasm)
   Genes: YALI0E11099g

1206. prot_Q99145_exchange
   → prot_Q99145  (cytoplasm)
   Genes: YALI0C05170g

1207. prot_Q99148_exchange
   → prot_Q99148  (cytoplasm)
   Genes: YALI0F21010g

1208. prot_Q9UVF4_exchange
   → prot_Q9UVF4  (cytoplasm)
   Genes: YALI0B02948g

1209. prot_Q9Y753_exchange
   → prot_Q9Y753  (cytoplasm)
   Genes: YALI0A10076g

1210. prot_W0TYM5_exchange
   → prot_W0TYM5  (cytoplasm)
   Genes: YALI0E11355g

1211. prot_W0TYP2_exchange
   → prot_W0TYP2  (cytoplasm)
   Genes: YALI0B11154g

1212. 5PP-IP5 pyrophosphorylation to 4,5-PP2-IP4 (y000088), EC 2.7.4.21, 2.7.4.24
   5-diphospho-1D-myo-inositol pentakisphosphate + 2 H+ + phosphate → 4,5-bis(diphospho)-1D-myo-inositol tetrakisphosphate + H2O  (cytoplasm)
   Genes: YALI0B13464g
   Note: Reaction included due to orthology and bidirectional BLAST with S. cerevisiae gene, added by getModelFromHomology

1213. 5PP-IP5 pyrophosphorylation to 4,5-PP2-IP4 (reversible) (y000088_REV), EC 2.7.4.21, 2.7.4.24
   4,5-bis(diphospho)-1D-myo-inositol tetrakisphosphate + H2O → 5-diphospho-1D-myo-inositol pentakisphosphate + 2 H+ + phosphate  (cytoplasm)
   Genes: YALI0B13464g
   Note: Reaction included due to orthology and bidirectional BLAST with S. cerevisiae gene, added by getModelFromHomology

1214. 5PP-IP5 pyrophosphorylation to 5,6-PP2-IP4 (y000089), EC 2.7.4.21, 2.7.4.24
   5-diphospho-1D-myo-inositol pentakisphosphate + 2 H+ + phosphate → 5,6-bis(diphospho)-1D-myo-inositol tetrakisphosphate + H2O  (cytoplasm)
   Genes: YALI0B13464g
   Note: Reaction included due to orthology and bidirectional BLAST with S. cerevisiae gene, added by getModelFromHomology

1215. 5PP-IP5 pyrophosphorylation to 5,6-PP2-IP4 (reversible) (y000089_REV), EC 2.7.4.21, 2.7.4.24
   5,6-bis(diphospho)-1D-myo-inositol tetrakisphosphate + H2O → 5-diphospho-1D-myo-inositol pentakisphosphate + 2 H+ + phosphate  (cytoplasm)
   Genes: YALI0B13464g
   Note: Reaction included due to orthology and bidirectional BLAST with S. cerevisiae gene, added by getModelFromHomology

1216. glutathione peroxidase, mitochondria (y000484)
   2 glutathione + hydrogen peroxide → glutathione disulfide + 2 H2O  (mitochondrion)
   Genes: YALI0F21219g
   Note: Reaction included due to orthology with S. cerevisiae gene, added by getModelFromHomology

1217. glutathione peroxidase, mitochondria (reversible) (y000484_REV)
   glutathione disulfide + 2 H2O → 2 glutathione + hydrogen peroxide  (mitochondrion)
   Genes: YALI0F21219g
   Note: Reaction included due to orthology with S. cerevisiae gene, added by getModelFromHomology

1218. xanthine phosphoribosyltransferase (y001091), EC 2.4.2.-
   9H-xanthine + PRPP → diphosphate + xanthosine-5-phosphate  (cytoplasm)
   Genes: YALI0E16753g
   Note: Reaction included due to orthology and bidirectional BLAST with S. cerevisiae gene, added by getModelFromHomology

1219. (R)-mevalonate transport (y001096)
   (R)-mevalonate [extracellular] → (R)-mevalonate [cytoplasm]
   Note: Modeling reaction required for intercellular transport, gene unknown

1220. (R)-mevalonate transport (reversible) (y001096_REV)
   (R)-mevalonate [cytoplasm] → (R)-mevalonate [extracellular]
   Note: Modeling reaction required for intercellular transport, gene unknown